Organism: Mumia zhuanghuii. Proteins placed by automatic annotation (unreviewed entries).

Sub-pathway: CoA from (R)-pantothenate
Step 1 of 5: pantothenate kinase (EC 2.7.1.33). Genes: coaX (FHE65_05700, A0A5C4MXQ5), coaA (FHE65_03800, A0A5C4MZJ0), coaA (FE697_014195, A0A5Q6RWY2), coaX (FE697_000085, A0A5Q6S1Y0)
  (R)-pantothenate + ATP = (R)-4'-phosphopantothenate + ADP + H(+) [RHEA:16373]
Step 3 of 5: phosphopantothenoylcysteine decarboxylase (EC 4.1.1.36); phosphopantothenate--cysteine ligase (CTP) (EC 6.3.2.5). Genes: coaBC (FHE65_08395, A0A5C4MTD7), coaBC (FE697_006370, A0A5Q6RYR9)
  N-[(R)-4-phosphopantothenoyl]-L-cysteine + H(+) = (R)-4'-phosphopantetheine + CO2 [RHEA:16793]
  (R)-4'-phosphopantothenate + L-cysteine + CTP = N-[(R)-4-phosphopantothenoyl]-L-cysteine + CMP + diphosphate + H(+) [RHEA:19397]
Step 4 of 5: pantetheine-phosphate adenylyltransferase (EC 2.7.7.3). Genes: coaD (FHE65_08855, A0A5C4MS66), coaD (FE697_008470, A0A5Q6RZY7)
  (R)-4'-phosphopantetheine + ATP + H(+) = 3'-dephospho-CoA + diphosphate [RHEA:19801]
Step 5 of 5: dephospho-CoA kinase (EC 2.7.1.24). Genes: coaE (FHE65_35615, A0A5C4LWM6), coaE (FE697_007340, A0A5Q6RZ79)
  3'-dephospho-CoA + ATP = ADP + CoA + H(+) [RHEA:18245]

Pathway: coenzyme A biosynthesis (cofactor biosynthesis) in Mumia zhuanghuii.
